L-lysine biosynthesis via DAP pathway in Grimontia hollisae CIP 101886

Class: Amino-acid biosynthesis. Proteins placed by automatic annotation (unreviewed entries).

Sub-pathway: (S)-tetrahydrodipicolinate from L-aspartate
Step 1 of 4: aspartate kinase (EC 2.7.2.4). Genes: VHA_000888 (D0I571)
  L-aspartate + ATP = 4-phospho-L-aspartate + ADP [RHEA:23776]
Step 1 of 4: aspartate kinase (EC 2.7.2.4); homoserine dehydrogenase (EC 1.1.1.3). Genes: VHA_000417 (D0I3V2), VHA_001922 (D0I847)
  L-aspartate + ATP = 4-phospho-L-aspartate + ADP [RHEA:23776]
  L-homoserine + NAD(+) = L-aspartate 4-semialdehyde + NADH + H(+) [RHEA:15757]
  L-homoserine + NADP(+) = L-aspartate 4-semialdehyde + NADPH + H(+) [RHEA:15761]
Step 2 of 4: aspartate-semialdehyde dehydrogenase (EC 1.2.1.11). Genes: VHA_001534 (D0I715), asd (VHA_003325, D0IC46)
  L-aspartate 4-semialdehyde + phosphate + NADP(+) = 4-phospho-L-aspartate + NADPH + H(+) [RHEA:24284]
Step 3 of 4: 4-hydroxy-tetrahydrodipicolinate synthase (EC 4.3.3.7). Genes: dapA (VHA_003446, D0ICG7)
  L-aspartate 4-semialdehyde + pyruvate = (2S,4S)-4-hydroxy-2,3,4,5-tetrahydrodipicolinate + H2O + H(+) [RHEA:34171]
Step 4 of 4: 4-hydroxy-tetrahydrodipicolinate reductase (EC 1.17.1.8). Genes: dapB (VHA_001879, D0I805)
  (S)-2,3,4,5-tetrahydrodipicolinate + NAD(+) + H2O = (2S,4S)-4-hydroxy-2,3,4,5-tetrahydrodipicolinate + NADH + H(+) [RHEA:35323]
  (S)-2,3,4,5-tetrahydrodipicolinate + NADP(+) + H2O = (2S,4S)-4-hydroxy-2,3,4,5-tetrahydrodipicolinate + NADPH + H(+) [RHEA:35331]

Sub-pathway: LL-2,6-diaminopimelate from (S)-tetrahydrodipicolinate (succinylase route)
Step 1 of 3: 2,3,4,5-tetrahydropyridine-2,6-dicarboxylate N-succinyltransferase (EC 2.3.1.117). Genes: dapD (VHA_003554, D0ICS5)
  (S)-2,3,4,5-tetrahydrodipicolinate + succinyl-CoA + H2O = (S)-2-succinylamino-6-oxoheptanedioate + CoA [RHEA:17325]
Step 3 of 3: succinyl-diaminopimelate desuccinylase (EC 3.5.1.18). Genes: dapE (VHA_003441, D0ICG2)
  N-succinyl-(2S,6S)-2,6-diaminopimelate + H2O = (2S,6S)-2,6-diaminopimelate + succinate [RHEA:22608]

Sub-pathway: DL-2,6-diaminopimelate from LL-2,6-diaminopimelate
Step 1 of 1: diaminopimelate epimerase (EC 5.1.1.7). Genes: dapF (VHA_000187, D0I356)
  (2S,6S)-2,6-diaminopimelate = meso-2,6-diaminopimelate [RHEA:15393]

Sub-pathway: L-lysine from DL-2,6-diaminopimelate
Step 1 of 1: diaminopimelate decarboxylase (EC 4.1.1.20). Genes: lysA (VHA_000188, D0I357)
  meso-2,6-diaminopimelate + H(+) = L-lysine + CO2 [RHEA:15101]
